Organism: Mus musculus (translated from human by orthology)
Evidence: text mining, prediction, high-throughput screens or automatic expansion of pathway diagrams; not curated as such by hand

Text-mined or predicted regulation:
1. Transcription factors without a cited paper, each regulates transcription of [this gene product]: Cebpa, Fos, Foxa1, Gata3, Tfap2c [PAZAR, DoRothEA confidence D]

Target: Dydc1
Identifier: E0CXB0